Organism: Dictyocaulus viviparus. Proteins placed by automatic annotation (unreviewed entries).

Sub-pathway: N-acetyl-alpha-D-glucosamine 1-phosphate from alpha-D-glucosamine 6-phosphate (route I)
Step 1 of 2: glucosamine-phosphate N-acetyltransferase (EC 2.3.1.4). Genes: DICVIV_12755 (A0A0D8X9N6)
  D-glucosamine 6-phosphate + acetyl-CoA = N-acetyl-D-glucosamine 6-phosphate + CoA + H(+) [RHEA:10292]

Pathway: UDP-N-acetyl-alpha-D-glucosamine biosynthesis (nucleotide-sugar biosynthesis) in Dictyocaulus viviparus.
